Providencia rettgeri Res13-Sevr-LER2-35
=======================================

Carbohydrate-active enzymes of this genome, by CAZy family (locus or protein name [GenBank protein]).
Taxonomy ID: 587
Lineage: cellular organisms; Bacteria; Pseudomonadati; Pseudomonadota; Gammaproteobacteria; Enterobacterales; Morganellaceae; Providencia
Glycoside Hydrolases (GH) in 16 proteins; GlycosylTransferases (GT) in 40 proteins; Carbohydrate Esterases (CE) in 3 proteins; Auxiliary Activitys (AA) in 1 proteins; Carbohydrate-Binding Modules (CBM) in 3 proteins

GH1 (1): IMQ36_01530 (AscB) [QPE17864.1]
GH3 (1): IMQ36_12325 (NagZ) [QPE15976.1]
GH4 (1): IMQ36_16565 [QPE16750.1]
GH23 (4): IMQ36_14035 (MltF) [QPE16284.1]; IMQ36_03280 (SltY) [QPE18183.1]; IMQ36_08455 [QPE19107.1]; IMQ36_04690 (MltC) [QPE18432.1]
GH23+CBM50+CBM50 (1): IMQ36_03905 (MltD) [QPE18302.1]
GH24 (1): IMQ36_12075 [QPE15933.1]
GH73 (1): IMQ36_07505 (FlgJ) [QPE18935.1]
GH102 (1): IMQ36_16785 (MltA) [QPE16793.1]
GH103 (1): IMQ36_09615 [QPE19319.1]
GH105 (1): IMQ36_01825 [QPE17921.1]
GH154 (1): IMQ36_01890 [QPE17934.1]
GHnc (2): IMQ36_02310 [QPE18006.1]; IMQ36_12365 (MltG) [QPE15982.1]
GT2 (6): IMQ36_11620 [QPE15849.1]; IMQ36_20730 [QPE17511.1]; IMQ36_03005 [QPE18134.1]; IMQ36_18200 [QPE17054.1]; IMQ36_08545 (ArnC) [QPE19122.1]; IMQ36_20740 [QPE17513.1]
GT4 (8): IMQ36_04625 [QPE18425.1]; IMQ36_18185 [QPE17051.1]; IMQ36_04630 [QPE18426.1]; IMQ36_18180 [QPE17050.1]; IMQ36_20720 [QPE17509.1]; IMQ36_20885 [QPE17539.1]; IMQ36_20735 [QPE17512.1]; IMQ36_20860 [QPE19678.1]
GT4+GT4 (1): IMQ36_04620 [QPE18424.1]
GT8 (3): IMQ36_20875 (WaaO) [QPE17537.1]; IMQ36_20865 [QPE17535.1]; IMQ36_04560 [QPE19504.1]
GT9 (3): IMQ36_20825 (RfaF) [QPE17530.1]; IMQ36_20830 (RfaC) [QPE19676.1]; IMQ36_20890 (RfaQ) [QPE17540.1]
GT19 (1): IMQ36_16625 (LpxB) [QPE16762.1]
GT26 (1): IMQ36_19955 (RffM) [QPE19674.1]
GT28 (1): IMQ36_15000 (MurG) [QPE16457.1]
GT30 (1): IMQ36_20845 (WaaA) [QPE17533.1]
GT51 (4): IMQ36_13800 (PbpC) [QPE16239.1]; IMQ36_16060 (MrcB) [QPE16659.1]; IMQ36_17495 (MtgA) [QPE16916.1]; IMQ36_00480 (MrcA) [QPE17673.1]
GT52 (2): IMQ36_20835 [QPE17531.1]; IMQ36_20725 [QPE17510.1]
GT56 (1): IMQ36_19965 [QPE17376.1]
GT83 (2): IMQ36_02360 (ArnT) [QPE18016.1]; IMQ36_08560 (ArnT) [QPE19125.1]
GT119 (2): IMQ36_15005 (FtsW) [QPE16458.1]; IMQ36_05215 (MrdB) [QPE18522.1]
GT120 (1): IMQ36_19960 (WzyE) [QPE17375.1]
GT121 (2): IMQ36_20870 (RfaL) [QPE17536.1]; IMQ36_04565 [QPE18415.1]
GTnc (1): IMQ36_20705 [QPE17506.1]
CE9 (2): IMQ36_01840 (NagA) [QPE17924.1]; IMQ36_05390 (NagA) [QPE18548.1]
CE11 (1): IMQ36_14970 (LpxC) [QPE16451.1]
AA10 (1): IMQ36_10290 [QPE19574.1]
CBM50 (2): IMQ36_09470 (MepM) [QPE19291.1]; IMQ36_16385 (NlpD) [QPE16721.1]